Organism: Nitrosotalea sinensis. Proteins placed by automatic annotation (unreviewed entries).

Sub-pathway: AMP from adenine
Step 1 of 1: adenine phosphoribosyltransferase (EC 2.4.2.7). Genes: apt (NSIN_20536, A0A2H1EHC3)
  AMP + diphosphate = 5-phospho-alpha-D-ribose 1-diphosphate + adenine [RHEA:16609]

Pathway: AMP biosynthesis via salvage pathway (purine metabolism) in Nitrosotalea sinensis.
